Pathway: Glycine, serine and threonine metabolism - Alteromonas ulvae
KEGG pathway auv00260
Organism: Alteromonas ulvae (Prokaryotes > Bacteria > other Gammaproteobacteria > Alteromonas)
The steps and any description are KEGG's general ones. This genome's genes are matched to them by orthology.
Only part of this genome's gene assignments is listed here.
Class: Metabolism > Amino acid metabolism

[Threonine biosynthesis, aspartate => homoserine => threonine (module M00018, complete in this genome)]
1) L-Aspartate => 4-Phospho-L-aspartate. ATP + L-Aspartate <=> ADP + 4-Phospho-L-aspartate (R00480, EC 2.7.2.4). Catalysed by aspartate kinase: lysC (ACOJR9_03595); bifunctional aspartokinase / homoserine dehydrogenase 1: thrA (ACOJR9_14875).
2) 4-Phospho-L-aspartate => L-Aspartate 4-semialdehyde. L-Aspartate 4-semialdehyde + Orthophosphate + NADP+ <=> 4-Phospho-L-aspartate + NADPH + H+ (R02291, EC 1.2.1.11). Catalysed by aspartate-semialdehyde dehydrogenase: asd (ACOJR9_06520), ACOJR9_12165.
3) L-Aspartate 4-semialdehyde <=> L-Homoserine. L-Homoserine + NAD+ <=> L-Aspartate 4-semialdehyde + NADH + H+ (R01773, EC 1.1.1.3). Catalysed by bifunctional aspartokinase / homoserine dehydrogenase 1: thrA. Alternatively: L-Homoserine + NADP+ <=> L-Aspartate 4-semialdehyde + NADPH + H+ (R01775, EC 1.1.1.3). Catalysed by bifunctional aspartokinase / homoserine dehydrogenase 1: thrA.
4) L-Homoserine => O-Phospho-L-homoserine. ATP + L-Homoserine <=> ADP + O-Phospho-L-homoserine (R01771, EC 2.7.1.39). Catalysed by homoserine kinase: thrB (ACOJR9_14870).
5) O-Phospho-L-homoserine => L-Threonine. O-Phospho-L-homoserine + H2O <=> L-Threonine + Orthophosphate (R01466, EC 4.2.3.1). Catalysed by threonine synthase: thrC (ACOJR9_14865).

[Serine biosynthesis, glycerate-3P => serine (module M00020, complete in this genome)]
1) 3-Phospho-D-glycerate <=> 3-Phosphonooxypyruvate. 3-Phospho-D-glycerate + NAD+ <=> 3-Phosphonooxypyruvate + NADH + H+ (R01513, EC 1.1.1.95). Catalysed by D-3-phosphoglycerate dehydrogenase / 2-oxoglutarate reductase: serA (ACOJR9_14380).
2) 3-Phosphonooxypyruvate <=> O-Phospho-L-serine. O-Phospho-L-serine + 2-Oxoglutarate <=> 3-Phosphonooxypyruvate + L-Glutamate (R04173, EC 2.6.1.52). Catalysed by phosphoserine aminotransferase: serC (ACOJR9_10200).
3) O-Phospho-L-serine => L-Serine. O-Phospho-L-serine + H2O <=> L-Serine + Orthophosphate (R00582, EC 3.1.3.3). Catalysed by phosphoserine phosphatase: serB (ACOJR9_12785).

[Glycine cleavage system (module M00621, complete in this genome)]
1) Glycine + Lipoylprotein <=> [Protein]-S8-aminomethyldihydrolipoyllysine + CO2 (R03425, EC 1.4.4.2). Catalysed by glycine cleavage system P protein (glycine dehydrogenase): gcvP (ACOJR9_14260).
2) [Protein]-S8-aminomethyldihydrolipoyllysine + Tetrahydrofolate <=> Dihydrolipoylprotein + 5,10-Methylenetetrahydrofolate + Ammonia (R04125, EC 2.1.2.10). Catalysed by glycine cleavage system T protein (aminomethyltransferase): gcvT (ACOJR9_14270).
3) Dihydrolipoylprotein => Lipoylprotein. Dihydrolipoylprotein + NAD+ <=> Lipoylprotein + NADH + H+ (R03815, EC 1.8.1.4). Catalysed by dihydrolipoyl dehydrogenase: lpdA (ACOJR9_14425).
4) From the substrate of step 2: Glycine + Tetrahydrofolate => Ammonia + 5,10-Methylenetetrahydrofolate. Glycine + Tetrahydrofolate + NAD+ <=> 5,10-Methylenetetrahydrofolate + Ammonia + CO2 + NADH + H+ (R01221, EC 1.4.1.27). Catalysed by glycine cleavage system P protein (glycine dehydrogenase): gcvP; dihydrolipoyl dehydrogenase: lpdA; glycine cleavage system T protein (aminomethyltransferase): gcvT; glycine cleavage system H protein: gcvH (ACOJR9_14265).

[Further reactions]
- Glycine <=> L-Serine. 5,10-Methylenetetrahydrofolate + Glycine + H2O <=> Tetrahydrofolate + L-Serine (R00945, EC 2.1.2.1). Catalysed by glycine hydroxymethyltransferase: glyA (ACOJR9_12755).
- L-Serine => Pyruvate. L-Serine <=> Pyruvate + Ammonia (R00220, EC 4.3.1.17, 4.3.1.19). Catalysed by L-serine dehydratase: ACOJR9_09645; threonine dehydratase: ilvA (ACOJR9_18580).
- Glycine <=> L-2-Amino-3-oxobutanoic acid. Acetyl-CoA + Glycine <=> CoA + L-2-Amino-3-oxobutanoic acid (R00371, EC 2.3.1.29). Catalysed by glycine C-acetyltransferase: ACOJR9_00420.
- Glycine <=> Glyoxylate. Glycine + 2-Oxoglutarate <=> Glyoxylate + L-Glutamate (R00372, EC 2.6.1.44). Catalysed by alanine-glyoxylate transaminase / serine-glyoxylate transaminase / serine-pyruvate transaminase: ACOJR9_09710.
- L-Threonine => 2-Oxobutanoate. L-Threonine <=> 2-Oxobutanoate + Ammonia (R00996, EC 4.3.1.19). Catalysed by threonine dehydratase: ilvA.
- L-Threonine => L-2-Amino-3-oxobutanoic acid. L-Threonine + NAD+ <=> L-2-Amino-3-oxobutanoic acid + NADH + H+ (R01465, EC 1.1.1.103). Catalysed by threonine 3-dehydrogenase: tdh (ACOJR9_00425).
- L-Serine <=> Hydroxypyruvate. L-Serine + Pyruvate <=> Hydroxypyruvate + L-Alanine (R00585, EC 2.6.1.51). Catalysed by alanine-glyoxylate transaminase / serine-glyoxylate transaminase / serine-pyruvate transaminase: ACOJR9_09710.
- L-Serine <=> Glycine. L-Serine + Glyoxylate <=> Hydroxypyruvate + Glycine (R00588, EC 2.6.1.45). Catalysed by alanine-glyoxylate transaminase / serine-glyoxylate transaminase / serine-pyruvate transaminase: ACOJR9_09710.
- L-Serine <=> D-Serine (R00589, EC 5.1.1.10). Catalysed by amino-acid racemase: ACOJR9_18485.
- L-Serine => Phosphatidylserine. CDP-diacylglycerol + L-Serine <=> CMP + Phosphatidylserine (R01800, EC 2.7.8.8). Catalysed by CDP-diacylglycerol---serine O-phosphatidyltransferase: pssA (ACOJR9_12605).
- L-Serine => L-Tryptophan. L-Serine + Indoleglycerol phosphate <=> L-Tryptophan + D-Glyceraldehyde 3-phosphate + H2O (R02722, EC 4.2.1.20). Catalysed by tryptophan synthase alpha chain: trpA (ACOJR9_06935); tryptophan synthase beta chain: trpB (ACOJR9_06940).
- D-Glycerate => 3-Phospho-D-glycerate. ATP + D-Glycerate <=> ADP + 3-Phospho-D-glycerate (R01514, EC 2.7.1.31). Catalysed by D-glycerate 3-kinase: ACOJR9_10375.
- 2-Phospho-D-glycerate <=> 3-Phospho-D-glycerate (R01518, EC 5.4.2.11). Catalysed by 2,3-bisphosphoglycerate-dependent phosphoglycerate mutase: gpmA (ACOJR9_01755).

[Modules complete in this genome]
- Serine biosynthesis, glycerate-3P => serine (M00020)
- Threonine biosynthesis, aspartate => homoserine => threonine (M00018)
- Glycine cleavage system (M00621)
